MapMan bin: Cellular respiration > oxidative phosphorylation > cytochrome c oxidase complex > accessory assembly components > component COX16
Species: Chenopodium quinoa
Database: MapMan bin assignment (MapMan store resource 546)
Identifier: 2.4.5.3.4
Parent bin: Cellular respiration > oxidative phosphorylation > cytochrome c oxidase complex > accessory assembly components

Genes assigned to this bin (1):
- aur62001381-ra
